KDO(2)-lipid A biosynthesis in Sedimentitalea arenosa

Class: Glycolipid biosynthesis. Proteins placed by automatic annotation (unreviewed entries).

Other members. Genes: acpP (JF290_18915, A0A8J7LXD9)
